MapMan bin: Protein modification > glycosylation > N-linked glycosylation > dolichol-phosphate-linked oligosaccharide precursor assembly > alpha-1,2 glucosyltransferase (ALG10)
Species: Dioscorea dumetorum
Database: MapMan bin assignment (PLAZA 5.0)
Identifier: 18.1.1.4.11
Parent bin: Protein modification > glycosylation > N-linked glycosylation > dolichol-phosphate-linked oligosaccharide precursor assembly

Genes assigned to this bin (2):
- DDU010G0017
- DDU059G0358
